ecModel (Yeast-Species-GEMs, ec_Lachancea_thermotolerans_GEM): Reactions with no subsystem (part 10 of 20)
Organism: Lachancea thermotolerans
3504 reactions and 642 genes.

1580. 4PP-IP5 depyrophosphorylation to IP6 (reversible) (arm) (arm_r_0073_REV)
   2 H+ + myo-inositol hexakisphosphate + phosphate → pmet_r_0073_REV  (cytoplasm)
   Genes: C5DFG8_LACTC or C5DEL3_LACTC

1581. 4PP-IP5 depyrophosphorylation to IP6 (reversible) (No1) (r_0073_REVNo1)
   7.3099e-06 prot_C5DFG8 + pmet_r_0073_REV → 4-diphospho-1D-myo-inositol pentakisphosphate + H2O  (cytoplasm)
   Genes: C5DFG8_LACTC

1582. 4PP-IP5 depyrophosphorylation to IP6 (arm) (arm_r_0073)
   4-diphospho-1D-myo-inositol pentakisphosphate + H2O → pmet_r_0073  (cytoplasm)
   Genes: C5DFG8_LACTC or C5DEL3_LACTC

1583. 4PP-IP5 depyrophosphorylation to IP6 (No1) (r_0073No1)
   pmet_r_0073 + 7.3099e-06 prot_C5DFG8 → 2 H+ + myo-inositol hexakisphosphate + phosphate  (cytoplasm)
   Genes: C5DFG8_LACTC

1584. 6PP-IP5 depyrophosphorylation to IP6 (reversible) (arm) (arm_r_0092_REV)
   2 H+ + myo-inositol hexakisphosphate + phosphate → pmet_r_0092_REV  (cytoplasm)
   Genes: C5DFG8_LACTC or C5DEL3_LACTC

1585. 6PP-IP5 depyrophosphorylation to IP6 (reversible) (No1) (r_0092_REVNo1)
   7.3099e-06 prot_C5DFG8 + pmet_r_0092_REV → 6-diphospho-1D-myo-inositol pentakisphosphate + H2O  (cytoplasm)
   Genes: C5DFG8_LACTC

1586. 6PP-IP5 depyrophosphorylation to IP6 (arm) (arm_r_0092)
   6-diphospho-1D-myo-inositol pentakisphosphate + H2O → pmet_r_0092  (cytoplasm)
   Genes: C5DFG8_LACTC or C5DEL3_LACTC

1587. 6PP-IP5 depyrophosphorylation to IP6 (No1) (r_0092No1)
   7.3099e-06 prot_C5DFG8 + pmet_r_0092 → 2 H+ + myo-inositol hexakisphosphate + phosphate  (cytoplasm)
   Genes: C5DFG8_LACTC

1588. 6PP-IP5 depyrophosphorylation to IP6 (No2) (r_0092No2)
   7.3099e-06 prot_C5DEL3 + pmet_r_0092 → 2 H+ + myo-inositol hexakisphosphate + phosphate  (cytoplasm)
   Genes: C5DEL3_LACTC

1589. 6PP-IP5 depyrophosphorylation to IP6 (reversible) (No2) (r_0092_REVNo2)
   7.3099e-06 prot_C5DEL3 + pmet_r_0092_REV → 6-diphospho-1D-myo-inositol pentakisphosphate + H2O  (cytoplasm)
   Genes: C5DEL3_LACTC

1590. 4PP-IP5 depyrophosphorylation to IP6 (reversible) (No2) (r_0073_REVNo2)
   7.3099e-06 prot_C5DEL3 + pmet_r_0073_REV → 4-diphospho-1D-myo-inositol pentakisphosphate + H2O  (cytoplasm)
   Genes: C5DEL3_LACTC

1591. prot_C5DEN4_exchange
   → prot_C5DEN4  (cytoplasm)
   Genes: C5DEN4_LACTC

1592. prot_C5DEQ3_exchange
   → prot_C5DEQ3  (cytoplasm)
   Genes: C5DEQ3_LACTC

1593. prot_C5DES3_exchange
   → prot_C5DES3  (cytoplasm)
   Genes: C5DES3_LACTC

1594. prot_C5DET9_exchange
   → prot_C5DET9  (cytoplasm)
   Genes: C5DET9_LACTC

1595. prot_C5DEU8_exchange
   → prot_C5DEU8  (cytoplasm)
   Genes: C5DEU8_LACTC

1596. prot_C5DEV3_exchange
   → prot_C5DEV3  (cytoplasm)
   Genes: C5DEV3_LACTC

1597. prot_C5DEW9_exchange
   → prot_C5DEW9  (cytoplasm)
   Genes: C5DEW9_LACTC

1598. prot_C5DEZ7_exchange
   → prot_C5DEZ7  (cytoplasm)
   Genes: C5DEZ7_LACTC

1599. prot_C5DF34_exchange
   → prot_C5DF34  (cytoplasm)
   Genes: C5DF34_LACTC

1600. prot_C5DF41_exchange
   → prot_C5DF41  (cytoplasm)
   Genes: C5DF41_LACTC

1601. prot_C5DF50_exchange
   → prot_C5DF50  (cytoplasm)
   Genes: C5DF50_LACTC

1602. prot_C5DF69_exchange
   → prot_C5DF69  (cytoplasm)
   Genes: C5DF69_LACTC

1603. prot_C5DF76_exchange
   → prot_C5DF76  (cytoplasm)
   Genes: C5DF76_LACTC

1604. prot_C5DF98_exchange
   → prot_C5DF98  (cytoplasm)
   Genes: C5DF98_LACTC

1605. prot_C5DFA8_exchange
   → prot_C5DFA8  (cytoplasm)
   Genes: C5DFA8_LACTC

1606. prot_C5DFB6_exchange
   → prot_C5DFB6  (cytoplasm)
   Genes: C5DFB6_LACTC

1607. prot_C5DFE4_exchange
   → prot_C5DFE4  (cytoplasm)
   Genes: C5DFE4_LACTC

1608. prot_C5DFE6_exchange
   → prot_C5DFE6  (cytoplasm)
   Genes: C5DFE6_LACTC

1609. prot_C5DFE7_exchange
   → prot_C5DFE7  (cytoplasm)
   Genes: C5DFE7_LACTC

1610. prot_C5DFE8_exchange
   → prot_C5DFE8  (cytoplasm)
   Genes: C5DFE8_LACTC

1611. prot_C5DFG8_exchange
   → prot_C5DFG8  (cytoplasm)
   Genes: C5DFG8_LACTC

1612. 5PP-IP5 pyrophosphorylation to 4,5-PP2-IP4 (No1) (r_0088No1)
   5-diphospho-1D-myo-inositol pentakisphosphate + 2 H+ + phosphate + 7.3099e-06 prot_C5DFG8 → 4,5-bis(diphospho)-1D-myo-inositol tetrakisphosphate + H2O  (cytoplasm)
   Genes: C5DFG8_LACTC

1613. 5PP-IP5 pyrophosphorylation to 4,5-PP2-IP4 (reversible) (No1) (r_0088_REVNo1)
   4,5-bis(diphospho)-1D-myo-inositol tetrakisphosphate + H2O + 7.3099e-06 prot_C5DFG8 → 5-diphospho-1D-myo-inositol pentakisphosphate + 2 H+ + phosphate  (cytoplasm)
   Genes: C5DFG8_LACTC

1614. 5-diphosphoinositol-1,2,3,4,6-pentakisphosphate diphosphohydrolase (r_0082), EC 3.6.1.52, 3.6.1.60
   5-diphospho-1D-myo-inositol pentakisphosphate + H2O → 2 H+ + myo-inositol hexakisphosphate + phosphate  (cytoplasm)
   Genes: C5DEL3_LACTC

1615. 5PP-IP5 pyrophosphorylation to 5,6-PP2-IP4 (No1) (r_0089No1)
   5-diphospho-1D-myo-inositol pentakisphosphate + 2 H+ + phosphate + 7.3099e-06 prot_C5DFG8 → 5,6-bis(diphospho)-1D-myo-inositol tetrakisphosphate + H2O  (cytoplasm)
   Genes: C5DFG8_LACTC

1616. diphosphoinositol-1,3,4,6-tetrakisphosphate diphosphohydrolase (r_0357), EC 3.6.1.52, 3.6.1.60
   5,6-bis(diphospho)-1D-myo-inositol tetrakisphosphate + 3 H2O → 6 H+ + myo-inositol 1,3,4,5,6-pentakisphosphate + 3 phosphate  (cytoplasm)
   Genes: C5DEL3_LACTC

1617. 1D-myo-inositol 1,3,4,5,6-pentakisphosphate diffusion (r_1560)
   myo-inositol 1,3,4,5,6-pentakisphosphate [cytoplasm] → myo-inositol 1,3,4,5,6-pentakisphosphate [nucleus]

1618. 1D-myo-inositol 1,3,4,5,6-pentakisphosphate diffusion (reversible) (r_1560_REV)
   myo-inositol 1,3,4,5,6-pentakisphosphate [nucleus] → myo-inositol 1,3,4,5,6-pentakisphosphate [cytoplasm]

1619. 5PP-IP5 pyrophosphorylation to 5,6-PP2-IP4 (reversible) (No1) (r_0089_REVNo1)
   5,6-bis(diphospho)-1D-myo-inositol tetrakisphosphate + H2O + 7.3099e-06 prot_C5DFG8 → 5-diphospho-1D-myo-inositol pentakisphosphate + 2 H+ + phosphate  (cytoplasm)
   Genes: C5DFG8_LACTC

1620. prot_C5DFH2_exchange
   → prot_C5DFH2  (cytoplasm)
   Genes: C5DFH2_LACTC

1621. prot_C5DFK7_exchange
   → prot_C5DFK7  (cytoplasm)
   Genes: C5DFK7_LACTC

1622. prot_C5DFL2_exchange
   → prot_C5DFL2  (cytoplasm)
   Genes: C5DFL2_LACTC

1623. prot_C5DFL3_exchange
   → prot_C5DFL3  (cytoplasm)
   Genes: C5DFL3_LACTC

1624. prot_C5DFN3_exchange
   → prot_C5DFN3  (cytoplasm)
   Genes: C5DFN3_LACTC

1625. ATP:D-fructose 6-phosphotransferase (No1) (r_4283No1)
   ATP + D-fructose + 4.9781e-06 prot_C5DFN3 → ADP + H+ + beta-D-Fructose 6-phosphate  (cytoplasm)
   Genes: C5DFN3_LACTC

1626. ATP:D-fructose-6-phosphate 2-phosphotransferase (r_4282), EC 2.7.1.105, 3.1.3.46
   ATP + beta-D-Fructose 6-phosphate → ADP + beta-D-fructose 2,6-bisphosphate + H+  (cytoplasm)
   Genes: C5DNJ9_LACTC
   Note: NOTES: added after new annotation (PR #142)

1627. ATP:beta-D-glucose 6-phosphotransferase (No1) (r_4284No1)
   ATP + beta-D-Glucose + 4.9781e-06 prot_C5DFN3 → ADP + H+ + beta-D-Glucose 6-phosphate  (cytoplasm)
   Genes: C5DFN3_LACTC

1628. alpha-D-Glucose 6-phosphate ketol-isomerase (reversible) (r_4288_REV), EC 5.1.3.15
   beta-D-Glucose 6-phosphate → alpha-D-Glucose 6-phosphate  (cytoplasm)
   Genes: C5DGG2_LACTC
   Note: NOTES: added after new annotation (PR #142)

1629. alpha-D-Glucose 6-phosphate ketol-isomerase (r_4288), EC 5.1.3.15
   alpha-D-Glucose 6-phosphate → beta-D-Glucose 6-phosphate  (cytoplasm)
   Genes: C5DGG2_LACTC
   Note: NOTES: added after new annotation (PR #142)

1630. ATP:alpha-D-glucose 6-phosphotransferase (No1) (r_4285No1)
   ATP + alpha-D-Glucose + 4.9781e-06 prot_C5DFN3 → ADP + H+ + alpha-D-Glucose 6-phosphate  (cytoplasm)
   Genes: C5DFN3_LACTC

1631. ATP:D-glucosamine 6-phosphotransferase (No1) (r_4286No1)
   ATP + D-Glucosamine + 4.9781e-06 prot_C5DFN3 → ADP + alpha-D-glucosamine 6-phosphate + H+  (cytoplasm)
   Genes: C5DFN3_LACTC

1632. glucosamine-6-phosphate deaminase (r_0465)
   alpha-D-glucosamine 6-phosphate + H2O → ammonium + D-fructose 6-phosphate  (cytoplasm)

1633. D-tagatose 6-phosphate 4-epimerase (reversible) (r_4394_REV)
   D-fructose 6-phosphate → D-tagatofuranose 6-phosphate  (cytoplasm)
   Note: NOTES: added after the Biolog update (PR #149); D-tagatose_C Source

1634. D-tagatose 6-phosphate 4-epimerase (r_4394)
   D-tagatofuranose 6-phosphate → D-fructose 6-phosphate  (cytoplasm)
   Note: NOTES: added after the Biolog update (PR #149); D-tagatose_C Source

1635. D-glucosamine 6-phosphate uniport (reversible) (r_1713_REV)
   alpha-D-glucosamine 6-phosphate [cytoplasm] → alpha-D-glucosamine 6-phosphate [extracellular]

1636. D-glucosamine 6-phosphate uniport (r_1713)
   alpha-D-glucosamine 6-phosphate [extracellular] → alpha-D-glucosamine 6-phosphate [cytoplasm]

1637. ATP:D-fructose 6-phosphotransferase (No1) (r_4287No1)
   ATP + beta-D-Fructose + 4.9781e-06 prot_C5DFN3 → ADP + H+ + beta-D-Fructose 6-phosphate  (cytoplasm)
   Genes: C5DFN3_LACTC

1638. prot_C5DFP3_exchange
   → prot_C5DFP3  (cytoplasm)
   Genes: C5DFP3_LACTC

1639. prot_C5DFQ6_exchange
   → prot_C5DFQ6  (cytoplasm)
   Genes: C5DFQ6_LACTC

1640. prot_C5DFQ7_exchange
   → prot_C5DFQ7  (cytoplasm)
   Genes: C5DFQ7_LACTC

1641. 5-formethyltetrahydrofolate cyclo-ligase (No1) (r_1623No1)
   5-formyltetrahydrofolic acid [mitochondrion] + ATP [mitochondrion] + 1.7042e-05 prot_C5DFQ7 [cytoplasm] → 5,10-methenyl-THF [mitochondrion] + ADP [mitochondrion] + phosphate [mitochondrion]
   Genes: C5DFQ7_LACTC

1642. 5-formyltetrahydrofolate:10-formyltetrahydrofolate isomerase (No1) (r_1624No1)
   5-formyltetrahydrofolic acid + ATP + H2O + 1.7042e-05 prot_C5DFQ7 → 10-formyl-THF + ADP + H+ + phosphate  (cytoplasm)
   Genes: C5DFQ7_LACTC

1643. L-tyrosine N-formyltransferase (r_0695)
   10-formyl-THF + L-tyrosine → H+ + N-formyl-L-tyrosine + THF  (cytoplasm)
   Genes: C5DLR7_LACTC

1644. prot_C5DFR8_exchange
   → prot_C5DFR8  (cytoplasm)
   Genes: C5DFR8_LACTC

1645. Triphosphate phosphohydrolase (No1) (r_4403No1)
   1.8057e-09 prot_C5DFR8 + pmet_r_4403 → diphosphate + phosphate  (cytoplasm)
   Genes: C5DFR8_LACTC

1646. prot_C5DFS1_exchange
   → prot_C5DFS1  (cytoplasm)
   Genes: C5DFS1_LACTC

1647. prot_C5DFU0_exchange
   → prot_C5DFU0  (cytoplasm)
   Genes: C5DFU0_LACTC

1648. prot_C5DFU2_exchange
   → prot_C5DFU2  (cytoplasm)
   Genes: C5DFU2_LACTC

1649. prot_C5DFW3_exchange
   → prot_C5DFW3  (cytoplasm)
   Genes: C5DFW3_LACTC

1650. prot_C5DFY8_exchange
   → prot_C5DFY8  (cytoplasm)
   Genes: C5DFY8_LACTC

1651. prot_C5DFY9_exchange
   → prot_C5DFY9  (cytoplasm)
   Genes: C5DFY9_LACTC

1652. prot_C5DG01_exchange
   → prot_C5DG01  (cytoplasm)
   Genes: C5DG01_LACTC

1653. prot_C5DG09_exchange
   → prot_C5DG09  (cytoplasm)
   Genes: C5DG09_LACTC

1654. prot_C5DG24_exchange
   → prot_C5DG24  (cytoplasm)
   Genes: C5DG24_LACTC

1655. prot_C5DG38_exchange
   → prot_C5DG38  (cytoplasm)
   Genes: C5DG38_LACTC

1656. phosphatidylethanolamine (1-16:0, 2-16:1) transport, Golgi membrane-ER membrane (No2) (r_3821No2)
   pmet_r_3821 [Golgi membrane] + 1.0288e-10 prot_C5DG38 [cytoplasm] → phosphatidylethanolamine (1-16:0, 2-16:1) [endoplasmic reticulum membrane]
   Genes: C5DG38_LACTC

1657. phosphatidylethanolamine (1-16:0, 2-16:1) [endoplasmic reticulum membrane] SLIME rxn (r_3997)
   phosphatidylethanolamine (1-16:0, 2-16:1) [endoplasmic reticulum membrane] → 0.689954 phosphatidylethanolamine backbone [endoplasmic reticulum membrane] + 0.256429 C16:0 chain [cytoplasm] + 0.254413 C16:1 chain [cytoplasm]
   Note: NOTES: pseudo-reaction part of the SLIMEr formalism (PR #112); units in mg/gDWh

1658. phosphatidylethanolamine transport, ER membrane-cytoplasm (r_4005)
   phosphatidylethanolamine backbone [endoplasmic reticulum membrane] → phosphatidylethanolamine backbone [cytoplasm]
   Note: NOTES: pseudo-reaction part of the SLIMEr formalism (PR #112); units in mg/gDWh

1659. phosphatidylethanolamine transport, ER membrane-cytoplasm (reversible) (r_4005_REV)
   phosphatidylethanolamine backbone [cytoplasm] → phosphatidylethanolamine backbone [endoplasmic reticulum membrane]
   Note: NOTES: pseudo-reaction part of the SLIMEr formalism (PR #112); units in mg/gDWh

1660. phosphatidylethanolamine (1-16:0, 2-16:1) transport, ER membrane-lipid particle (r_3739)
   phosphatidylethanolamine (1-16:0, 2-16:1) [endoplasmic reticulum membrane] → phosphatidylethanolamine (1-16:0, 2-16:1) [lipid particle]

1661. phosphatidylethanolamine (1-16:0, 2-16:1) transport, ER membrane-lipid particle (reversible) (r_3739_REV)
   phosphatidylethanolamine (1-16:0, 2-16:1) [lipid particle] → phosphatidylethanolamine (1-16:0, 2-16:1) [endoplasmic reticulum membrane]

1662. phosphatidylethanolamine (1-16:0, 2-16:1) transport, mitochondrial membrane-ER membrane (reversible) (r_3773_REV)
   phosphatidylethanolamine (1-16:0, 2-16:1) [endoplasmic reticulum membrane] → phosphatidylethanolamine (1-16:0, 2-16:1) [mitochondrial membrane]

1663. phosphatidylethanolamine (1-16:0, 2-16:1) transport, mitochondrial membrane-ER membrane (r_3773)
   phosphatidylethanolamine (1-16:0, 2-16:1) [mitochondrial membrane] → phosphatidylethanolamine (1-16:0, 2-16:1) [endoplasmic reticulum membrane]

1664. phosphatidylethanolamine (1-16:0, 2-16:1) transport, vacuolar membrane-ER membrane (reversible) (r_3853_REV)
   phosphatidylethanolamine (1-16:0, 2-16:1) [endoplasmic reticulum membrane] → phosphatidylethanolamine (1-16:0, 2-16:1) [vacuolar membrane]

1665. phosphatidylethanolamine (1-16:0, 2-16:1) transport, vacuolar membrane-ER membrane (r_3853)
   phosphatidylethanolamine (1-16:0, 2-16:1) [vacuolar membrane] → phosphatidylethanolamine (1-16:0, 2-16:1) [endoplasmic reticulum membrane]

1666. phosphatidylethanolamine (1-16:0, 2-16:1) transport, ER membrane-cell envelope (arm) (arm_r_3885)
   phosphatidylethanolamine (1-16:0, 2-16:1) → pmet_r_3885  (endoplasmic reticulum membrane)
   Genes: C5DN59_LACTC or C5DG38_LACTC

1667. phosphatidylethanolamine (1-16:0, 2-16:1) transport, ER membrane-cell envelope (No1) (r_3885No1)
   1.0288e-10 prot_C5DN59 [cytoplasm] + pmet_r_3885 [endoplasmic reticulum membrane] → phosphatidylethanolamine (1-16:0, 2-16:1) [cell envelope]
   Genes: C5DN59_LACTC

1668. phosphatidylethanolamine (1-16:0, 2-16:1) transport, ER membrane-cell envelope (reversible) (arm) (arm_r_3885_REV)
   phosphatidylethanolamine (1-16:0, 2-16:1) → pmet_r_3885_REV  (cell envelope)
   Genes: C5DN59_LACTC or C5DG38_LACTC

1669. phosphatidylethanolamine (1-16:0, 2-16:1) transport, ER membrane-cell envelope (reversible) (No1) (r_3885_REVNo1)
   1.0288e-10 prot_C5DN59 [cytoplasm] + pmet_r_3885_REV [cell envelope] → phosphatidylethanolamine (1-16:0, 2-16:1) [endoplasmic reticulum membrane]
   Genes: C5DN59_LACTC

1670. phosphatidylethanolamine (1-16:0, 2-16:1) transport, Golgi membrane-ER membrane (reversible) (arm) (arm_r_3821_REV)
   phosphatidylethanolamine (1-16:0, 2-16:1) → pmet_r_3821_REV  (endoplasmic reticulum membrane)
   Genes: C5DN59_LACTC or C5DG38_LACTC

1671. phosphatidylethanolamine (1-16:0, 2-16:1) transport, Golgi membrane-ER membrane (reversible) (No1) (r_3821_REVNo1)
   1.0288e-10 prot_C5DN59 [cytoplasm] + pmet_r_3821_REV [endoplasmic reticulum membrane] → phosphatidylethanolamine (1-16:0, 2-16:1) [Golgi membrane]
   Genes: C5DN59_LACTC

1672. phosphatidylethanolamine (1-16:0, 2-16:1) transport, Golgi membrane-ER membrane (arm) (arm_r_3821)
   phosphatidylethanolamine (1-16:0, 2-16:1) → pmet_r_3821  (Golgi membrane)
   Genes: C5DN59_LACTC or C5DG38_LACTC

1673. phosphatidylethanolamine (1-16:0, 2-16:1) transport, Golgi membrane-ER membrane (No1) (r_3821No1)
   pmet_r_3821 [Golgi membrane] + 1.0288e-10 prot_C5DN59 [cytoplasm] → phosphatidylethanolamine (1-16:0, 2-16:1) [endoplasmic reticulum membrane]
   Genes: C5DN59_LACTC

1674. phosphatidylethanolamine (1-16:0, 2-16:1) transport, Golgi membrane-ER membrane (reversible) (No2) (r_3821_REVNo2)
   1.0288e-10 prot_C5DG38 [cytoplasm] + pmet_r_3821_REV [endoplasmic reticulum membrane] → phosphatidylethanolamine (1-16:0, 2-16:1) [Golgi membrane]
   Genes: C5DG38_LACTC

1675. phosphatidylethanolamine (1-16:0, 2-16:1) transport, ER membrane-cell envelope (reversible) (No2) (r_3885_REVNo2)
   1.0288e-10 prot_C5DG38 [cytoplasm] + pmet_r_3885_REV [cell envelope] → phosphatidylethanolamine (1-16:0, 2-16:1) [endoplasmic reticulum membrane]
   Genes: C5DG38_LACTC

1676. phosphatidylethanolamine (1-16:0, 2-16:1) transport, ER membrane-cell envelope (No2) (r_3885No2)
   1.0288e-10 prot_C5DG38 [cytoplasm] + pmet_r_3885 [endoplasmic reticulum membrane] → phosphatidylethanolamine (1-16:0, 2-16:1) [cell envelope]
   Genes: C5DG38_LACTC

1677. phosphatidylethanolamine (1-16:1, 2-16:1) transport, Golgi membrane-ER membrane (No2) (r_3822No2)
   1.0288e-10 prot_C5DG38 [cytoplasm] + pmet_r_3822 [Golgi membrane] → phosphatidylethanolamine (1-16:1, 2-16:1) [endoplasmic reticulum membrane]
   Genes: C5DG38_LACTC

1678. phosphatidylethanolamine (1-16:1, 2-16:1) [endoplasmic reticulum membrane] SLIME rxn (r_3998)
   phosphatidylethanolamine (1-16:1, 2-16:1) [endoplasmic reticulum membrane] → 0.687939 phosphatidylethanolamine backbone [endoplasmic reticulum membrane] + 0.508826 C16:1 chain [cytoplasm]
   Note: NOTES: pseudo-reaction part of the SLIMEr formalism (PR #112); units in mg/gDWh

1679. phosphatidylethanolamine (1-16:1, 2-16:1) transport, ER membrane-lipid particle (r_3740)
   phosphatidylethanolamine (1-16:1, 2-16:1) [endoplasmic reticulum membrane] → phosphatidylethanolamine (1-16:1, 2-16:1) [lipid particle]

1680. phosphatidylethanolamine (1-16:1, 2-16:1) transport, ER membrane-lipid particle (reversible) (r_3740_REV)
   phosphatidylethanolamine (1-16:1, 2-16:1) [lipid particle] → phosphatidylethanolamine (1-16:1, 2-16:1) [endoplasmic reticulum membrane]

1681. phosphatidylethanolamine (1-16:1, 2-16:1) transport, mitochondrial membrane-ER membrane (reversible) (r_3774_REV)
   phosphatidylethanolamine (1-16:1, 2-16:1) [endoplasmic reticulum membrane] → phosphatidylethanolamine (1-16:1, 2-16:1) [mitochondrial membrane]

1682. phosphatidylethanolamine (1-16:1, 2-16:1) transport, mitochondrial membrane-ER membrane (r_3774)
   phosphatidylethanolamine (1-16:1, 2-16:1) [mitochondrial membrane] → phosphatidylethanolamine (1-16:1, 2-16:1) [endoplasmic reticulum membrane]

1683. phosphatidylethanolamine (1-16:1, 2-16:1) transport, vacuolar membrane-ER membrane (reversible) (r_3854_REV)
   phosphatidylethanolamine (1-16:1, 2-16:1) [endoplasmic reticulum membrane] → phosphatidylethanolamine (1-16:1, 2-16:1) [vacuolar membrane]

1684. phosphatidylethanolamine (1-16:1, 2-16:1) transport, vacuolar membrane-ER membrane (r_3854)
   phosphatidylethanolamine (1-16:1, 2-16:1) [vacuolar membrane] → phosphatidylethanolamine (1-16:1, 2-16:1) [endoplasmic reticulum membrane]

1685. phosphatidylethanolamine (1-16:1, 2-16:1) transport, ER membrane-cell envelope (arm) (arm_r_3886)
   phosphatidylethanolamine (1-16:1, 2-16:1) → pmet_r_3886  (endoplasmic reticulum membrane)
   Genes: C5DN59_LACTC or C5DG38_LACTC

1686. phosphatidylethanolamine (1-16:1, 2-16:1) transport, ER membrane-cell envelope (No1) (r_3886No1)
   1.0288e-10 prot_C5DN59 [cytoplasm] + pmet_r_3886 [endoplasmic reticulum membrane] → phosphatidylethanolamine (1-16:1, 2-16:1) [cell envelope]
   Genes: C5DN59_LACTC

1687. phosphatidylethanolamine (1-16:1, 2-16:1) transport, ER membrane-cell envelope (reversible) (arm) (arm_r_3886_REV)
   phosphatidylethanolamine (1-16:1, 2-16:1) → pmet_r_3886_REV  (cell envelope)
   Genes: C5DN59_LACTC or C5DG38_LACTC

1688. phosphatidylethanolamine (1-16:1, 2-16:1) transport, ER membrane-cell envelope (reversible) (No1) (r_3886_REVNo1)
   1.0288e-10 prot_C5DN59 [cytoplasm] + pmet_r_3886_REV [cell envelope] → phosphatidylethanolamine (1-16:1, 2-16:1) [endoplasmic reticulum membrane]
   Genes: C5DN59_LACTC

1689. phosphatidylethanolamine (1-16:1, 2-16:1) transport, Golgi membrane-ER membrane (reversible) (arm) (arm_r_3822_REV)
   phosphatidylethanolamine (1-16:1, 2-16:1) → pmet_r_3822_REV  (endoplasmic reticulum membrane)
   Genes: C5DN59_LACTC or C5DG38_LACTC

1690. phosphatidylethanolamine (1-16:1, 2-16:1) transport, Golgi membrane-ER membrane (reversible) (No1) (r_3822_REVNo1)
   1.0288e-10 prot_C5DN59 [cytoplasm] + pmet_r_3822_REV [endoplasmic reticulum membrane] → phosphatidylethanolamine (1-16:1, 2-16:1) [Golgi membrane]
   Genes: C5DN59_LACTC

1691. phosphatidylethanolamine (1-16:1, 2-16:1) transport, Golgi membrane-ER membrane (arm) (arm_r_3822)
   phosphatidylethanolamine (1-16:1, 2-16:1) → pmet_r_3822  (Golgi membrane)
   Genes: C5DN59_LACTC or C5DG38_LACTC

1692. phosphatidylethanolamine (1-16:1, 2-16:1) transport, Golgi membrane-ER membrane (No1) (r_3822No1)
   1.0288e-10 prot_C5DN59 [cytoplasm] + pmet_r_3822 [Golgi membrane] → phosphatidylethanolamine (1-16:1, 2-16:1) [endoplasmic reticulum membrane]
   Genes: C5DN59_LACTC

1693. phosphatidylethanolamine (1-16:1, 2-16:1) transport, Golgi membrane-ER membrane (reversible) (No2) (r_3822_REVNo2)
   1.0288e-10 prot_C5DG38 [cytoplasm] + pmet_r_3822_REV [endoplasmic reticulum membrane] → phosphatidylethanolamine (1-16:1, 2-16:1) [Golgi membrane]
   Genes: C5DG38_LACTC

1694. phosphatidylethanolamine (1-16:1, 2-16:1) transport, ER membrane-cell envelope (reversible) (No2) (r_3886_REVNo2)
   1.0288e-10 prot_C5DG38 [cytoplasm] + pmet_r_3886_REV [cell envelope] → phosphatidylethanolamine (1-16:1, 2-16:1) [endoplasmic reticulum membrane]
   Genes: C5DG38_LACTC

1695. phosphatidylethanolamine (1-16:1, 2-16:1) transport, ER membrane-cell envelope (No2) (r_3886No2)
   1.0288e-10 prot_C5DG38 [cytoplasm] + pmet_r_3886 [endoplasmic reticulum membrane] → phosphatidylethanolamine (1-16:1, 2-16:1) [cell envelope]
   Genes: C5DG38_LACTC

1696. phosphatidylethanolamine (1-18:0, 2-16:1) transport, Golgi membrane-ER membrane (No2) (r_3823No2)
   1.0288e-10 prot_C5DG38 [cytoplasm] + pmet_r_3823 [Golgi membrane] → phosphatidylethanolamine (1-18:0, 2-16:1) [endoplasmic reticulum membrane]
   Genes: C5DG38_LACTC

1697. phosphatidylethanolamine (1-18:0, 2-16:1) [endoplasmic reticulum membrane] SLIME rxn (r_3999)
   phosphatidylethanolamine (1-18:0, 2-16:1) [endoplasmic reticulum membrane] → 0.718008 phosphatidylethanolamine backbone [endoplasmic reticulum membrane] + 0.254413 C16:1 chain [cytoplasm] + 0.284483 C18:0 chain [cytoplasm]
   Note: NOTES: pseudo-reaction part of the SLIMEr formalism (PR #112); units in mg/gDWh

1698. phosphatidylethanolamine (1-18:0, 2-16:1) transport, ER membrane-lipid particle (r_3741)
   phosphatidylethanolamine (1-18:0, 2-16:1) [endoplasmic reticulum membrane] → phosphatidylethanolamine (1-18:0, 2-16:1) [lipid particle]

1699. phosphatidylethanolamine (1-18:0, 2-16:1) transport, ER membrane-lipid particle (reversible) (r_3741_REV)
   phosphatidylethanolamine (1-18:0, 2-16:1) [lipid particle] → phosphatidylethanolamine (1-18:0, 2-16:1) [endoplasmic reticulum membrane]

1700. phosphatidylethanolamine (1-18:0, 2-16:1) transport, mitochondrial membrane-ER membrane (reversible) (r_3775_REV)
   phosphatidylethanolamine (1-18:0, 2-16:1) [endoplasmic reticulum membrane] → phosphatidylethanolamine (1-18:0, 2-16:1) [mitochondrial membrane]

1701. phosphatidylethanolamine (1-18:0, 2-16:1) transport, mitochondrial membrane-ER membrane (r_3775)
   phosphatidylethanolamine (1-18:0, 2-16:1) [mitochondrial membrane] → phosphatidylethanolamine (1-18:0, 2-16:1) [endoplasmic reticulum membrane]

1702. phosphatidylethanolamine (1-18:0, 2-16:1) transport, vacuolar membrane-ER membrane (reversible) (r_3855_REV)
   phosphatidylethanolamine (1-18:0, 2-16:1) [endoplasmic reticulum membrane] → phosphatidylethanolamine (1-18:0, 2-16:1) [vacuolar membrane]

1703. phosphatidylethanolamine (1-18:0, 2-16:1) transport, vacuolar membrane-ER membrane (r_3855)
   phosphatidylethanolamine (1-18:0, 2-16:1) [vacuolar membrane] → phosphatidylethanolamine (1-18:0, 2-16:1) [endoplasmic reticulum membrane]

1704. phosphatidylethanolamine (1-18:0, 2-16:1) transport, ER membrane-cell envelope (arm) (arm_r_3887)
   phosphatidylethanolamine (1-18:0, 2-16:1) → pmet_r_3887  (endoplasmic reticulum membrane)
   Genes: C5DN59_LACTC or C5DG38_LACTC

1705. phosphatidylethanolamine (1-18:0, 2-16:1) transport, ER membrane-cell envelope (No1) (r_3887No1)
   1.0288e-10 prot_C5DN59 [cytoplasm] + pmet_r_3887 [endoplasmic reticulum membrane] → phosphatidylethanolamine (1-18:0, 2-16:1) [cell envelope]
   Genes: C5DN59_LACTC

1706. phosphatidylethanolamine (1-18:0, 2-16:1) transport, ER membrane-cell envelope (reversible) (arm) (arm_r_3887_REV)
   phosphatidylethanolamine (1-18:0, 2-16:1) → pmet_r_3887_REV  (cell envelope)
   Genes: C5DN59_LACTC or C5DG38_LACTC

1707. phosphatidylethanolamine (1-18:0, 2-16:1) transport, ER membrane-cell envelope (reversible) (No1) (r_3887_REVNo1)
   1.0288e-10 prot_C5DN59 [cytoplasm] + pmet_r_3887_REV [cell envelope] → phosphatidylethanolamine (1-18:0, 2-16:1) [endoplasmic reticulum membrane]
   Genes: C5DN59_LACTC

1708. phosphatidylethanolamine (1-18:0, 2-16:1) transport, Golgi membrane-ER membrane (reversible) (arm) (arm_r_3823_REV)
   phosphatidylethanolamine (1-18:0, 2-16:1) → pmet_r_3823_REV  (endoplasmic reticulum membrane)
   Genes: C5DN59_LACTC or C5DG38_LACTC

1709. phosphatidylethanolamine (1-18:0, 2-16:1) transport, Golgi membrane-ER membrane (reversible) (No1) (r_3823_REVNo1)
   1.0288e-10 prot_C5DN59 [cytoplasm] + pmet_r_3823_REV [endoplasmic reticulum membrane] → phosphatidylethanolamine (1-18:0, 2-16:1) [Golgi membrane]
   Genes: C5DN59_LACTC

1710. phosphatidylethanolamine (1-18:0, 2-16:1) transport, Golgi membrane-ER membrane (arm) (arm_r_3823)
   phosphatidylethanolamine (1-18:0, 2-16:1) → pmet_r_3823  (Golgi membrane)
   Genes: C5DN59_LACTC or C5DG38_LACTC

1711. phosphatidylethanolamine (1-18:0, 2-16:1) transport, Golgi membrane-ER membrane (No1) (r_3823No1)
   1.0288e-10 prot_C5DN59 [cytoplasm] + pmet_r_3823 [Golgi membrane] → phosphatidylethanolamine (1-18:0, 2-16:1) [endoplasmic reticulum membrane]
   Genes: C5DN59_LACTC

1712. phosphatidylethanolamine (1-18:0, 2-16:1) transport, Golgi membrane-ER membrane (reversible) (No2) (r_3823_REVNo2)
   1.0288e-10 prot_C5DG38 [cytoplasm] + pmet_r_3823_REV [endoplasmic reticulum membrane] → phosphatidylethanolamine (1-18:0, 2-16:1) [Golgi membrane]
   Genes: C5DG38_LACTC

1713. phosphatidylethanolamine (1-18:0, 2-16:1) transport, ER membrane-cell envelope (reversible) (No2) (r_3887_REVNo2)
   1.0288e-10 prot_C5DG38 [cytoplasm] + pmet_r_3887_REV [cell envelope] → phosphatidylethanolamine (1-18:0, 2-16:1) [endoplasmic reticulum membrane]
   Genes: C5DG38_LACTC

1714. phosphatidylethanolamine (1-18:0, 2-16:1) transport, ER membrane-cell envelope (No2) (r_3887No2)
   1.0288e-10 prot_C5DG38 [cytoplasm] + pmet_r_3887 [endoplasmic reticulum membrane] → phosphatidylethanolamine (1-18:0, 2-16:1) [cell envelope]
   Genes: C5DG38_LACTC

1715. phosphatidylethanolamine (1-18:1, 2-16:1) transport, Golgi membrane-ER membrane (No2) (r_3824No2)
   1.0288e-10 prot_C5DG38 [cytoplasm] + pmet_r_3824 [Golgi membrane] → phosphatidylethanolamine (1-18:1, 2-16:1) [endoplasmic reticulum membrane]
   Genes: C5DG38_LACTC

1716. phosphatidylethanolamine (1-18:1, 2-16:1) [endoplasmic reticulum membrane] SLIME rxn (r_4000)
   phosphatidylethanolamine (1-18:1, 2-16:1) [endoplasmic reticulum membrane] → 0.715992 phosphatidylethanolamine backbone [endoplasmic reticulum membrane] + 0.254413 C16:1 chain [cytoplasm] + 0.282467 C18:1 chain [cytoplasm]
   Note: NOTES: pseudo-reaction part of the SLIMEr formalism (PR #112); units in mg/gDWh

1717. phosphatidylethanolamine (1-18:1, 2-16:1) transport, ER membrane-lipid particle (r_3742)
   phosphatidylethanolamine (1-18:1, 2-16:1) [endoplasmic reticulum membrane] → phosphatidylethanolamine (1-18:1, 2-16:1) [lipid particle]

1718. phosphatidylethanolamine (1-18:1, 2-16:1) transport, ER membrane-lipid particle (reversible) (r_3742_REV)
   phosphatidylethanolamine (1-18:1, 2-16:1) [lipid particle] → phosphatidylethanolamine (1-18:1, 2-16:1) [endoplasmic reticulum membrane]

1719. phosphatidylethanolamine (1-18:1, 2-16:1) transport, mitochondrial membrane-ER membrane (reversible) (r_3776_REV)
   phosphatidylethanolamine (1-18:1, 2-16:1) [endoplasmic reticulum membrane] → phosphatidylethanolamine (1-18:1, 2-16:1) [mitochondrial membrane]

1720. phosphatidylethanolamine (1-18:1, 2-16:1) transport, mitochondrial membrane-ER membrane (r_3776)
   phosphatidylethanolamine (1-18:1, 2-16:1) [mitochondrial membrane] → phosphatidylethanolamine (1-18:1, 2-16:1) [endoplasmic reticulum membrane]

1721. phosphatidylethanolamine (1-18:1, 2-16:1) transport, vacuolar membrane-ER membrane (reversible) (r_3856_REV)
   phosphatidylethanolamine (1-18:1, 2-16:1) [endoplasmic reticulum membrane] → phosphatidylethanolamine (1-18:1, 2-16:1) [vacuolar membrane]

1722. phosphatidylethanolamine (1-18:1, 2-16:1) transport, vacuolar membrane-ER membrane (r_3856)
   phosphatidylethanolamine (1-18:1, 2-16:1) [vacuolar membrane] → phosphatidylethanolamine (1-18:1, 2-16:1) [endoplasmic reticulum membrane]

1723. phosphatidylethanolamine (1-18:1, 2-16:1) transport, ER membrane-cell envelope (arm) (arm_r_3888)
   phosphatidylethanolamine (1-18:1, 2-16:1) → pmet_r_3888  (endoplasmic reticulum membrane)
   Genes: C5DN59_LACTC or C5DG38_LACTC

1724. phosphatidylethanolamine (1-18:1, 2-16:1) transport, ER membrane-cell envelope (No1) (r_3888No1)
   1.0288e-10 prot_C5DN59 [cytoplasm] + pmet_r_3888 [endoplasmic reticulum membrane] → phosphatidylethanolamine (1-18:1, 2-16:1) [cell envelope]
   Genes: C5DN59_LACTC

1725. phosphatidylethanolamine (1-18:1, 2-16:1) transport, ER membrane-cell envelope (reversible) (arm) (arm_r_3888_REV)
   phosphatidylethanolamine (1-18:1, 2-16:1) → pmet_r_3888_REV  (cell envelope)
   Genes: C5DN59_LACTC or C5DG38_LACTC

1726. phosphatidylethanolamine (1-18:1, 2-16:1) transport, ER membrane-cell envelope (reversible) (No1) (r_3888_REVNo1)
   1.0288e-10 prot_C5DN59 [cytoplasm] + pmet_r_3888_REV [cell envelope] → phosphatidylethanolamine (1-18:1, 2-16:1) [endoplasmic reticulum membrane]
   Genes: C5DN59_LACTC

1727. phosphatidylethanolamine (1-18:1, 2-16:1) transport, Golgi membrane-ER membrane (reversible) (arm) (arm_r_3824_REV)
   phosphatidylethanolamine (1-18:1, 2-16:1) → pmet_r_3824_REV  (endoplasmic reticulum membrane)
   Genes: C5DN59_LACTC or C5DG38_LACTC

1728. phosphatidylethanolamine (1-18:1, 2-16:1) transport, Golgi membrane-ER membrane (reversible) (No1) (r_3824_REVNo1)
   1.0288e-10 prot_C5DN59 [cytoplasm] + pmet_r_3824_REV [endoplasmic reticulum membrane] → phosphatidylethanolamine (1-18:1, 2-16:1) [Golgi membrane]
   Genes: C5DN59_LACTC

1729. phosphatidylethanolamine (1-18:1, 2-16:1) transport, Golgi membrane-ER membrane (arm) (arm_r_3824)
   phosphatidylethanolamine (1-18:1, 2-16:1) → pmet_r_3824  (Golgi membrane)
   Genes: C5DN59_LACTC or C5DG38_LACTC

1730. phosphatidylethanolamine (1-18:1, 2-16:1) transport, Golgi membrane-ER membrane (No1) (r_3824No1)
   1.0288e-10 prot_C5DN59 [cytoplasm] + pmet_r_3824 [Golgi membrane] → phosphatidylethanolamine (1-18:1, 2-16:1) [endoplasmic reticulum membrane]
   Genes: C5DN59_LACTC

1731. phosphatidylethanolamine (1-18:1, 2-16:1) transport, Golgi membrane-ER membrane (reversible) (No2) (r_3824_REVNo2)
   1.0288e-10 prot_C5DG38 [cytoplasm] + pmet_r_3824_REV [endoplasmic reticulum membrane] → phosphatidylethanolamine (1-18:1, 2-16:1) [Golgi membrane]
   Genes: C5DG38_LACTC

1732. phosphatidylethanolamine (1-18:1, 2-16:1) transport, ER membrane-cell envelope (reversible) (No2) (r_3888_REVNo2)
   1.0288e-10 prot_C5DG38 [cytoplasm] + pmet_r_3888_REV [cell envelope] → phosphatidylethanolamine (1-18:1, 2-16:1) [endoplasmic reticulum membrane]
   Genes: C5DG38_LACTC

1733. phosphatidylethanolamine (1-18:1, 2-16:1) transport, ER membrane-cell envelope (No2) (r_3888No2)
   1.0288e-10 prot_C5DG38 [cytoplasm] + pmet_r_3888 [endoplasmic reticulum membrane] → phosphatidylethanolamine (1-18:1, 2-16:1) [cell envelope]
   Genes: C5DG38_LACTC

1734. phosphatidylethanolamine (1-16:0, 2-18:1) transport, Golgi membrane-ER membrane (No2) (r_3825No2)
   1.0288e-10 prot_C5DG38 [cytoplasm] + pmet_r_3825 [Golgi membrane] → phosphatidylethanolamine (1-16:0, 2-18:1) [endoplasmic reticulum membrane]
   Genes: C5DG38_LACTC

1735. phosphatidylethanolamine (1-16:0, 2-18:1) [endoplasmic reticulum membrane] SLIME rxn (r_4001)
   phosphatidylethanolamine (1-16:0, 2-18:1) [endoplasmic reticulum membrane] → 0.718008 phosphatidylethanolamine backbone [endoplasmic reticulum membrane] + 0.256429 C16:0 chain [cytoplasm] + 0.282467 C18:1 chain [cytoplasm]
   Note: NOTES: pseudo-reaction part of the SLIMEr formalism (PR #112); units in mg/gDWh

1736. phosphatidylethanolamine (1-16:0, 2-18:1) transport, ER membrane-lipid particle (r_3743)
   phosphatidylethanolamine (1-16:0, 2-18:1) [endoplasmic reticulum membrane] → phosphatidylethanolamine (1-16:0, 2-18:1) [lipid particle]

1737. phosphatidylethanolamine (1-16:0, 2-18:1) transport, ER membrane-lipid particle (reversible) (r_3743_REV)
   phosphatidylethanolamine (1-16:0, 2-18:1) [lipid particle] → phosphatidylethanolamine (1-16:0, 2-18:1) [endoplasmic reticulum membrane]

1738. phosphatidylethanolamine (1-16:0, 2-18:1) transport, mitochondrial membrane-ER membrane (reversible) (r_3777_REV)
   phosphatidylethanolamine (1-16:0, 2-18:1) [endoplasmic reticulum membrane] → phosphatidylethanolamine (1-16:0, 2-18:1) [mitochondrial membrane]

1739. phosphatidylethanolamine (1-16:0, 2-18:1) transport, mitochondrial membrane-ER membrane (r_3777)
   phosphatidylethanolamine (1-16:0, 2-18:1) [mitochondrial membrane] → phosphatidylethanolamine (1-16:0, 2-18:1) [endoplasmic reticulum membrane]

1740. phosphatidylethanolamine (1-16:0, 2-18:1) transport, vacuolar membrane-ER membrane (reversible) (r_3857_REV)
   phosphatidylethanolamine (1-16:0, 2-18:1) [endoplasmic reticulum membrane] → phosphatidylethanolamine (1-16:0, 2-18:1) [vacuolar membrane]

1741. phosphatidylethanolamine (1-16:0, 2-18:1) transport, vacuolar membrane-ER membrane (r_3857)
   phosphatidylethanolamine (1-16:0, 2-18:1) [vacuolar membrane] → phosphatidylethanolamine (1-16:0, 2-18:1) [endoplasmic reticulum membrane]

1742. phosphatidylethanolamine (1-16:0, 2-18:1) transport, ER membrane-cell envelope (arm) (arm_r_3889)
   phosphatidylethanolamine (1-16:0, 2-18:1) → pmet_r_3889  (endoplasmic reticulum membrane)
   Genes: C5DN59_LACTC or C5DG38_LACTC

1743. phosphatidylethanolamine (1-16:0, 2-18:1) transport, ER membrane-cell envelope (No1) (r_3889No1)
   1.0288e-10 prot_C5DN59 [cytoplasm] + pmet_r_3889 [endoplasmic reticulum membrane] → phosphatidylethanolamine (1-16:0, 2-18:1) [cell envelope]
   Genes: C5DN59_LACTC

1744. phosphatidylethanolamine (1-16:0, 2-18:1) transport, ER membrane-cell envelope (reversible) (arm) (arm_r_3889_REV)
   phosphatidylethanolamine (1-16:0, 2-18:1) → pmet_r_3889_REV  (cell envelope)
   Genes: C5DN59_LACTC or C5DG38_LACTC

1745. phosphatidylethanolamine (1-16:0, 2-18:1) transport, ER membrane-cell envelope (reversible) (No1) (r_3889_REVNo1)
   1.0288e-10 prot_C5DN59 [cytoplasm] + pmet_r_3889_REV [cell envelope] → phosphatidylethanolamine (1-16:0, 2-18:1) [endoplasmic reticulum membrane]
   Genes: C5DN59_LACTC

1746. phosphatidylethanolamine (1-16:0, 2-18:1) transport, Golgi membrane-ER membrane (reversible) (arm) (arm_r_3825_REV)
   phosphatidylethanolamine (1-16:0, 2-18:1) → pmet_r_3825_REV  (endoplasmic reticulum membrane)
   Genes: C5DN59_LACTC or C5DG38_LACTC

1747. phosphatidylethanolamine (1-16:0, 2-18:1) transport, Golgi membrane-ER membrane (reversible) (No1) (r_3825_REVNo1)
   1.0288e-10 prot_C5DN59 [cytoplasm] + pmet_r_3825_REV [endoplasmic reticulum membrane] → phosphatidylethanolamine (1-16:0, 2-18:1) [Golgi membrane]
   Genes: C5DN59_LACTC

1748. phosphatidylethanolamine (1-16:0, 2-18:1) transport, Golgi membrane-ER membrane (arm) (arm_r_3825)
   phosphatidylethanolamine (1-16:0, 2-18:1) → pmet_r_3825  (Golgi membrane)
   Genes: C5DN59_LACTC or C5DG38_LACTC

1749. phosphatidylethanolamine (1-16:0, 2-18:1) transport, Golgi membrane-ER membrane (No1) (r_3825No1)
   1.0288e-10 prot_C5DN59 [cytoplasm] + pmet_r_3825 [Golgi membrane] → phosphatidylethanolamine (1-16:0, 2-18:1) [endoplasmic reticulum membrane]
   Genes: C5DN59_LACTC

1750. phosphatidylethanolamine (1-16:0, 2-18:1) transport, Golgi membrane-ER membrane (reversible) (No2) (r_3825_REVNo2)
   1.0288e-10 prot_C5DG38 [cytoplasm] + pmet_r_3825_REV [endoplasmic reticulum membrane] → phosphatidylethanolamine (1-16:0, 2-18:1) [Golgi membrane]
   Genes: C5DG38_LACTC